Gluconeogenesis in Chryseobacterium defluvii

Class: Carbohydrate biosynthesis. Proteins placed by automatic annotation (unreviewed entries).

Member: glucose-6-phosphate isomerase (EC 5.3.1.9). Genes: pgi (BCF58_3218, A0A495SA48), pgi (HNP38_003317, A0A840KJ78)
  alpha-D-glucose 6-phosphate = beta-D-fructose 6-phosphate [RHEA:11816]
Member: triose-phosphate isomerase (EC 5.3.1.1). Genes: tpiA (BCF58_1748, A0A495SC99), tpiA (HNP38_000231, A0A840K6W3)
  D-glyceraldehyde 3-phosphate = dihydroxyacetone phosphate [RHEA:18585]
Member: phosphoenolpyruvate carboxykinase (ATP) (EC 4.1.1.49). Genes: pckA (BCF58_2661, A0A495SAU7), pckA (HNP38_001866, A0A840KGD3), pckA (HNP38_002456, A0A840KJV2)
  oxaloacetate + ATP = phosphoenolpyruvate + ADP + CO2 [RHEA:18617]
